RNA processing > RNA surveillance
Zostera marina, MapMan bin assignment (PLAZA 5.0)

Identifier: 16.4
Parent bin: RNA processing
Child terms with annotated genes: RNA processing > RNA surveillance > exosome complex (26); RNA processing > RNA surveillance > mRNA deadenylation-dependent decay (22); RNA processing > RNA surveillance > non-canonical RNA decapping and decay (2)

RNA processing > RNA surveillance > exosome complex (26):
- Zosma01g04300
- Zosma01g09460
- Zosma01g39750
- Zosma02g02530
- Zosma02g04850
- Zosma02g15930
- Zosma02g16580
- Zosma03g00640
- Zosma03g02400
- Zosma03g03640
- Zosma03g06890
- Zosma03g17850
- Zosma03g19170
- Zosma03g22620
- Zosma03g31760
- Zosma04g05360
- Zosma04g23230
- Zosma04g25930
- Zosma05g01300
- Zosma05g13430
- Zosma05g30340
- Zosma06g02620
- Zosma06g12430
- Zosma06g12530
- Zosma06g29070
- Zosma06g29660

RNA processing > RNA surveillance > mRNA deadenylation-dependent decay (22):
Zosma01g06020 Zosma01g15580 Zosma01g15590 Zosma01g29590 Zosma01g33710 Zosma01g35330 Zosma01g35780 Zosma01g39390 Zosma01g39580 Zosma02g01910 Zosma02g19220 Zosma03g00100 Zosma03g14280 Zosma03g24010 Zosma03g24450 Zosma04g06490 Zosma05g07390 Zosma05g22140 Zosma05g26690 Zosma06g27440 Zosma06g27460 Zosma06g30100

RNA processing > RNA surveillance > non-canonical RNA decapping and decay (2):
Zosma03g16280 Zosma06g05760
